One subsystem of Sinorhizobium fredii CCBAU45436 (CarolinSchulte/bacteroid-metabolism), a genome-scale metabolic model of Ensifer fredii: 2 reactions.

Boundary reactions, cytosol, both ways: Symbiotic_Cofactors.

Boundary reactions, extracellular space, both ways: Hexadecanoate (n-C16:0).

Subsystem: Sink